A KEGG organism pathway
Organism: Minwuia sp. contig_746 (Prokaryotes > Bacteria > Alphaproteobacteria > Minwuia)
Derived from the reference map by orthology, which does not show that the pathway is active here.
Only part of this genome's gene assignments is listed here.

Reactions:
- 3-Chloro-2-methyldienelactone => 3-Chloro-2-methylmaleylacetate. 3-Chloro-2-methyldienelactone + H2O <=> 3-Chloro-2-methylmaleylacetate (R09220, EC 3.1.1.45). Catalysed by carboxymethylenebutenolidase: ACMVY4_12165.
- 2-Chloro-5-methyl-cis-dienelactone => 2-Chloro-5-methylmaleylacetate. 2-Chloro-5-methyl-cis-dienelactone + H2O <=> 2-Chloro-5-methylmaleylacetate (R09222, EC 3.1.1.45). Catalysed by carboxymethylenebutenolidase: ACMVY4_12165.
- 2-Chloro-5-methylmaleylacetate => 5-Methylmaleylacetate. 2-Chloro-5-methylmaleylacetate + NADH + H+ <=> 5-Methylmaleylacetate + NAD+ + Hydrochloric acid (R09223, EC 1.3.1.32). Catalysed by maleylacetate reductase: ACMVY4_08405, ACMVY4_14335.
- 5-Methylmaleylacetate => 2-Methyl-3-oxoadipate. 5-Methylmaleylacetate + NADH + H+ <=> 2-Methyl-3-oxoadipate + NAD+ (R09224, EC 1.3.1.32). Catalysed by maleylacetate reductase: ACMVY4_08405, ACMVY4_14335.

This pathway is Toluene degradation - Minwuia sp. contig_746.
KEGG pathway minw00623
Class: Metabolism > Xenobiotics biodegradation and metabolism
